Carbohydrate-active enzymes of one genome, by CAZy family (locus or protein name [GenBank protein]).
Glycoside Hydrolases (GH) in 7 proteins; GlycosylTransferases (GT) in 7 proteins; Carbohydrate Esterases (CE) in 1 proteins; Carbohydrate-Binding Modules (CBM) in 3 proteins

GH3 (2): QIA14_00010 [WNY58985.1]; QIA14_03095 [WNY59548.1]
GH23 (1): QIA14_01285 [WNY59772.1]
GH63 (1): QIA14_01865 [WNY59330.1]
GH77 (1): QIA14_00805 (MalQ) [WNY59132.1]
GH170 (1): QIA14_04295 [WNY59805.1]
GHnc (1): QIA14_02610 [WNY59461.1]
GT2 (2): QIA14_00945 [WNY59158.1]; QIA14_02830 [WNY59502.1]
GT4 (1): QIA14_02235 (fragment) [WNY59393.1]
GT28 (1): QIA14_03840 (MurG) [WNY59682.1]
GT51 (1): QIA14_03665 [WNY59652.1]
GT119 (2): QIA14_03600 (RodA) [WNY59785.1]; QIA14_01500 (FtsW) [WNY59774.1]
CE9 (1): QIA14_00730 (NagA) [WNY59118.1]
CBM50 (1): QIA14_03815 [WNY59677.1]
CBM50+CBM50 (1): QIA14_01300 [WNY59221.1]
CBM50+CBM50+CBM50+CBM50 (1): QIA14_03120 [WNY59552.1]

This is Borreliella burgdorferi SCW_9.